Pathway: ABC transporters - Vagococcus xieshaowenii
KEGG pathway vac02010
Organism: Vagococcus xieshaowenii (Prokaryotes > Bacteria > Bacilli > Vagococcus)
Derived from the reference map by orthology, which does not show that the pathway is active here.
Only part of this genome's gene assignments is listed here.
Class: Environmental Information Processing > Membrane transport

Interactions and regulation (reference wiring, genes placed by orthology)
  Orthophosphate is linked to the complex of pstB + pstA + pstC + pstS (relation type not given).
  Orthophosphoric monoester is linked to the complex of phnC + phnE (relation type not given).
  Teichoic acid is linked to tagH (relation type not given).
  L-Arginine/L-Lysine/L-Histidine is linked to E4Z98_03575 [artR] (relation type not given).
  Maltose/Maltodextrin is linked to ugpC (relation type not given).
  Galactose oligosaccharide/Cyclomaltodextrin/Maltodextrin is linked to ugpC (relation type not given).
  Melibiose/Raffinose/Isomaltotriose is linked to ugpC (relation type not given).
  Mannitol/D-Sorbitol is linked to ugpC (relation type not given).
  D-Methionine is linked to E4Z98_05740 [metN]/E4Z98_06795 [metN] (relation type not given).
  Sucrose/Maltose/alpha,alpha-Trehalose is linked to ugpC (relation type not given).
  Oligopeptide is linked to E4Z98_00660 [oppC] (relation type not given).
  Cellobiose is linked to ugpC (relation type not given).
  alpha-1,5-L-Arabinobiose/alpha-1,5-L-Arabinotriose/alpha-1,5-L-Arabinotetraose is linked to ugpC (relation type not given).
  Chitobiose is linked to ugpC (relation type not given).
  D-Glucose/D-Mannose is linked to ugpC (relation type not given).
  Adenosine/Inosine/Uridine is linked to E4Z98_09480 [bmpA] (relation type not given).
  Zinc cation is linked to E4Z98_01600 [znuB] (relation type not given).
  Methyl beta-D-galactoside is linked to mglC (relation type not given).
  AI-2/D-Ribose/D-Xylose is linked to rbsC (relation type not given).
  Biotin is linked to E4Z98_07335 [ecfT] (relation type not given).

Genes
  pstB (E4Z98_05580): phosphate ABC transporter ATP-binding protein [K02036; EC 7.3.2.1]
  pstC (E4Z98_05590): phosphate transport system permease protein [K02037]
  pstA (E4Z98_05585): phosphate transport system permease protein [K02038]
  pstS (E4Z98_04440): phosphate transport system substrate-binding protein [K02040]
  pstS (E4Z98_05595): phosphate transport system substrate-binding protein [K02040]
  phnC (E4Z98_00530): phosphonate transport system ATP-binding protein [K02041; EC 7.3.2.2]
  phnE (E4Z98_00520): phosphonate transport system permease protein [K02042]
  phnE (E4Z98_00525): phosphonate transport system permease protein [K02042]
  E4Z98_05740: ATP-binding cassette domain-containing protein [K02071]
  E4Z98_06795: ATP-binding cassette domain-containing protein [K02071]
  rbsD (E4Z98_06075): D-ribose pyranase [K06726; EC 5.4.99.62]
  E4Z98_09480: BMP family ABC transporter substrate-binding protein [K07335]
  tagH (E4Z98_08060): teichoic acid transport system ATP-binding protein [K09693; EC 7.5.2.4]
  ftsE (E4Z98_05605): cell division transport system ATP-binding protein [K09812]
  E4Z98_01600: metal ABC transporter permease [K09816]
  ugpC (E4Z98_01830): multiple sugar transport system ATP-binding protein [K10112; EC 7.5.2.-]
  rbsC (E4Z98_06065): ribose transport system permease protein [K10440]
  mglC (E4Z98_04690): methyl-galactoside transport system permease protein [K10541]
  E4Z98_00660: ABC transporter permease [K15582]
  cydC (E4Z98_08650): ATP-binding cassette, subfamily C, bacterial CydC [K16012]
  cydD (E4Z98_08655): ATP-binding cassette, subfamily C, bacterial CydD [K16013]
  E4Z98_07335: energy-coupling factor transporter transmembrane protein EcfT [K16785]
  E4Z98_07860: ABC transporter ATP-binding protein [K18888]
  E4Z98_03575: amino acid ABC transporter ATP-binding protein [K23060; EC 7.4.2.1]
